Organism: Trochodendron aralioides
Source: MapMan bin assignment (PLAZA 5.0)

Phosphoglycolate phosphatase (2):
TAR626G1002, TAR633G1961

Glycolate oxidase (1):
TAR489G0002

Aminotransferase activities (4):
TAR629G3416, TAR369G0837, TAR623G1228, TAR374G1093

Glycine decarboxylase complex (14):
TAR633G0750, TAR624G0464, TAR626G1653, TAR365G0248, TAR383G0156, TAR626G0807, TAR624G1155, TAR629G2745, TAR362G0305, TAR626G0016, TAR629G1830, TAR374G1696, TAR084G0003, TAR627G1106

Serine hydroxymethyltransferase (8):
TAR497G0009 TAR636G3526 TAR383G0523 TAR628G1142 TAR381G0022 TAR376G1239 TAR362G0432 TAR628G1591

Hydroxypyruvate reductase activities (7):
TAR374G1291 TAR381G1304 TAR383G1100 TAR622G0316 TAR629G2395 TAR636G0331 TAR636G2241

Glycerate kinase (3):
TAR636G0147, TAR636G3653, TAR383G0518

Glycerate:glycolate transporter (1):
TAR374G0846

MapMan bin: Photosynthesis > photorespiration
Identifier: 1.3
Parent bin: Photosynthesis
Child terms with annotated genes: Photosynthesis > photorespiration > phosphoglycolate phosphatase (2); Photosynthesis > photorespiration > glycolate oxidase (1); Photosynthesis > photorespiration > aminotransferase activities (4); Photosynthesis > photorespiration > glycine decarboxylase complex (14); Photosynthesis > photorespiration > serine hydroxymethyltransferase (SHM) (8); Photosynthesis > photorespiration > hydroxypyruvate reductase activities (7); Photosynthesis > photorespiration > glycerate kinase (3); Photosynthesis > photorespiration > glycerate:glycolate transporter (1)
